N(7)-methylguanine-tRNA biosynthesis in Mangrovactinospora gilvigrisea

Class: tRNA modification. Proteins placed by automatic annotation (unreviewed entries).

Member: tRNA (guanine(46)-N(7))-methyltransferase (EC 2.1.1.33). Genes: trmB (BIV57_07440, A0A1J7BHG5)
  guanosine(46) in tRNA + S-adenosyl-L-methionine = N(7)-methylguanosine(46) in tRNA + S-adenosyl-L-homocysteine [RHEA:42708]
